EMBL GEMs Cobetia marina JCM 21022: Nucleotide Salvage Pathway
Organism: Cobetia marina JCM 21022
102 reactions and 58 genes.
The model file names no subsystems; reactions are grouped by the subsystem or pathway that their identifiers have in BiGG, VMH, KEGG or MetaCyc, so a group may be only a fragment of its pathway.

1. 2',3'-cyclic-nucleotide phosphodiesterase (UMP) (periplasm), EC 3.1.4.16
   2',3'-Cyclic UMP + H2O -> 3'-UMP + H+  (periplasm)
   Genes: WP_084208809.1

2. 3'-nucleotidase (UMP) (periplasm), EC 3.1.3.6
   3'-UMP + H2O -> Phosphate + Uridine  (periplasm)
   Genes: WP_084208809.1

3. 2',3'-cyclic-nucleotide phosphodiesterase (CMP) (periplasm), EC 3.1.4.16
   2',3'-Cyclic CMP + H2O -> 3'-cmp + H+  (periplasm)
   Genes: WP_084208809.1

4. 3'-nucleotidase (CMP) (periplasm), EC 3.1.3.6
   3'-cmp + H2O -> Cytidine + Phosphate  (periplasm)
   Genes: WP_084208809.1

5. 2',3'-cyclic-nucleotide phosphodiesterase (AMP) (periplasm), EC 3.1.4.16
   2',3'-Cyclic AMP + H2O -> 3'-AMP + H+  (periplasm)
   Genes: WP_084208809.1

6. 3'-nucleotidase (AMP) (periplasm), EC 3.1.3.6
   3'-AMP + H2O -> Adenosine + Phosphate  (periplasm)
   Genes: WP_084208809.1

7. 2',3'-cyclic-nucleotide phosphodiesterase (GMP) (periplasm), EC 3.1.4.16
   2',3'-Cyclic GMP + H2O -> 3'-GMP + H+  (periplasm)
   Genes: WP_084208809.1

8. 3'-nucleotidase (GMP) (periplasm), EC 3.1.3.6
   3'-GMP + H2O -> Guanosine + Phosphate  (periplasm)
   Genes: WP_084208809.1

9. Adenylate kinase, EC 2.7.4.3
   AMP + ATP <-> 2 ADP  (cytosol)
   Genes: adk [WP_077380142_1]

10. Adentylate kinase (GTP), EC 2.7.4.4
   AMP + GTP <-> ADP + GDP  (cytosol)
   Genes: adk [WP_077380142_1]

11. Adenylate cyclase, EC 4.6.1.1
   ATP -> CAMP + Diphosphate  (cytosol)

12. 3',5'-cyclic-nucleotide phosphodiesterase, EC 3.1.4.53
   CAMP + H2O -> AMP + H+  (cytosol)
   Genes: WP_077380078.1 or BFX80_RS05845 [WP_084208198_1] or WP_084208530.1 or BFX80_RS09180 [WP_084208670_1]

13. Adenine phosphoribosyltransferase, EC 2.4.2.8
   Adenine + 5-Phospho-alpha-D-ribose 1-diphosphate -> AMP + Diphosphate  (cytosol)
   Genes: BFX80_RS05440 [WP_077374582_1]

14. Ap4A synthetase, EC 2.7.7
   2 ATP + H+ -> P1,P4-Bis(5'-adenosyl) tetraphosphate + Diphosphate  (cytosol)
   Genes: lysS [WP_077377722_1]

15. Ap4A hydrolase, EC 3.6.1.41
   P1,P4-Bis(5'-adenosyl) tetraphosphate + H2O -> 2 ADP + 2 H+  (cytosol)
   Genes: BFX80_RS02170 [WP_084207862_1]

16. ATP amine hydrolysis (spontaneous), EC 3.5.4.18
   ATP + H+ + H2O -> ITP + Ammonium  (cytosol)
   Genes: none (spontaneous)

17. Adentylate kinase (ITP)
   AMP + ITP <-> ADP + IDP  (cytosol)
   Genes: adk [WP_077380142_1]

18. Nucleoside-triphosphatase (ITP), EC 3.6.1.5
   H2O + ITP -> H+ + IDP + Phosphate  (cytosol)
   Genes: rsgA [WP_077372474_1]

19. Nucleoside triphosphate pyrophosphorylase (itp), EC 3.6.1.8
   H2O + ITP -> H+ + IMP + Diphosphate  (cytosol)
   Genes: rdgB [WP_077380010_1]

20. 5'-nucleotidase (IMP), EC 3.1.3.5
   H2O + IMP -> Inosine + Phosphate  (cytosol)
   Genes: surE [WP_077375086_1] or ushA [WP_084208750_1]

21. Inosine hydrolase, EC 3.2.2.8
   H2O + Inosine -> Hypoxanthine + D-Ribose  (cytosol)
   Genes: BFX80_RS09535 [WP_084208702_1]

22. Hypoxanthine dehydrogenase, EC 1.17.1.4
   H2O + Hypoxanthine + Nicotinamide adenine dinucleotide -> H+ + Nicotinamide adenine dinucleotide - reduced + Xanthine  (cytosol)
   Genes: WP_077378286.1 or BFX80_RS03075 [WP_084207915_1] or BFX80_RS03080 [WP_084207916_1] or (BFX80_RS09880 [WP_084208745_1] and xdhB [WP_084208746_1])

23. Xanthine dehydrogenase, EC 1.17.1.4
   H2O + Nicotinamide adenine dinucleotide + Xanthine -> H+ + Nicotinamide adenine dinucleotide - reduced + Urate  (cytosol)
   Genes: WP_077378286.1 or BFX80_RS03075 [WP_084207915_1] or BFX80_RS03080 [WP_084207916_1] or (BFX80_RS09880 [WP_084208745_1] and xdhB [WP_084208746_1])

24. Xanthine phosphoribosyltransferase, EC 2.4.2.8
   5-Phospho-alpha-D-ribose 1-diphosphate + Xanthine -> Diphosphate + Xanthosine 5'-phosphate  (cytosol)
   Genes: gpt [WP_077374580_1]

25. 5'-nucleotidase (XMP), EC 3.1.3.5
   H2O + Xanthosine 5'-phosphate -> Phosphate + Xanthosine  (cytosol)
   Genes: surE [WP_077375086_1] or ushA [WP_084208750_1]

26. Xanthosine hydrolase, EC 3.2.2.1
   H2O + Xanthosine -> D-Ribose + Xanthine  (cytosol)
   Genes: BFX80_RS09535 [WP_084208702_1]

27. Hypoxanthine phosphoribosyltransferase (Hypoxanthine), EC 2.4.2.8
   Hypoxanthine + 5-Phospho-alpha-D-ribose 1-diphosphate -> IMP + Diphosphate  (cytosol)
   Genes: BFX80_RS13220 [WP_077371987_1] or gpt [WP_077374580_1]

28. Purine-nucleoside phosphorylase (Deoxyinosine), EC 2.4.2.4
   Deoxyinosine + Phosphate <-> 2-Deoxy-D-ribose 1-phosphate + Hypoxanthine  (cytosol)

29. Deoxyuridine phosphorylase, EC 2.4.2.4
   Deoxyuridine + Phosphate <-> 2-Deoxy-D-ribose 1-phosphate + Uracil  (cytosol)

30. Uracil phosphoribosyltransferase, EC 2.4.2.9
   5-Phospho-alpha-D-ribose 1-diphosphate + Uracil -> Diphosphate + UMP  (cytosol)
   Genes: upp [WP_077374565_1] or WP_084209854.1

31. 5'-nucleotidase (UMP), EC 3.1.3.5
   H2O + UMP -> Phosphate + Uridine  (cytosol)
   Genes: surE [WP_077375086_1] or ushA [WP_084208750_1]

32. Uridine kinase  ATPUridine, EC 2.7.1.48
   ATP + Uridine -> ADP + H+ + UMP  (cytosol)
   Genes: WP_077372665.1

33. UMP kinase, EC 2.7.4.4
   ATP + UMP <-> ADP + UDP  (cytosol)
   Genes: WP_077378174.1 or cmk [WP_084208009_1]

34. Uridine kinase (GTP:Uridine), EC 2.7.1.48
   GTP + Uridine -> GDP + H+ + UMP  (cytosol)
   Genes: WP_077372665.1

35. Cytosine deaminase, EC 3.5.4.1
   Cytosine + H+ + H2O -> Ammonium + Uracil  (cytosol)
   Genes: BFX80_RS12635 [WP_077372290_1] or tadA [WP_083730713_1]

36. Cytidylate kinase (CMP), EC 2.7.4.25
   ATP + CMP <-> ADP + CDP  (cytosol)
   Genes: cmk [WP_084208009_1]

37. Nucleoside-diphosphate kinase (ATP:CDP), EC 2.7.4.6
   ATP + CDP <-> ADP + CTP  (cytosol)
   Genes: ndk [WP_043333812_1] or adk [WP_077380142_1]

38. Nucleoside-triphosphatase (CTP), EC 3.6.1.5
   CTP + H2O -> CDP + H+ + Phosphate  (cytosol)
   Genes: rsgA [WP_077372474_1]

39. Ribonucleoside-diphosphate reductase (CDP), EC 1.17.4.1
   CDP + Reduced thioredoxin -> DCDP + H2O + Oxidized thioredoxin  (cytosol)
   Genes: trxA [WP_077377859_1] or (BFX80_RS15745 [WP_084209391_1] and BFX80_RS15750 [WP_084209392_1])

40. Cytidylate kinase (dCMP), EC 2.7.4.25
   ATP + DCMP <-> ADP + DCDP  (cytosol)
   Genes: cmk [WP_084208009_1]

41. Nucleoside-diphosphate kinase (ATP:dCDP), EC 2.7.4.6
   ATP + DCDP <-> ADP + DCTP  (cytosol)
   Genes: ndk [WP_043333812_1] or adk [WP_077380142_1]

42. DCTP deaminase, EC 3.5.4.13
   DCTP + H+ + H2O -> DUTP + Ammonium  (cytosol)
   Genes: dcd [WP_043334107_1]

43. DUTP diphosphatase, EC 3.6.1.23
   DUTP + H2O -> DUMP + H+ + Diphosphate  (cytosol)
   Genes: dut [WP_077377766_1]

44. 5'-nucleotidase (dUMP), EC 3.1.3.89
   DUMP + H2O -> Deoxyuridine + Phosphate  (cytosol)
   Genes: surE [WP_077375086_1] or ushA [WP_084208750_1]

45. Deoxyuridine kinase (ATP:Deoxyuridine), EC 2.7.1.21
   ATP + Deoxyuridine -> ADP + DUMP + H+  (cytosol)

46. Thymidylate synthase, EC 2.1.1.45
   DUMP + 5,10-Methylenetetrahydrofolate -> 7,8-Dihydrofolate + DTMP  (cytosol)
   Genes: BFX80_RS04095 [WP_084208021_1] or BFX80_RS16000 [WP_084209413_1]

47. DTMP kinase, EC 2.7.4.9
   ATP + DTMP <-> ADP + DTDP  (cytosol)
   Genes: tmk [WP_084209133_1]

48. Nucleoside-diphosphate kinase (ATP:dTDP), EC 2.7.4.6
   ATP + DTDP <-> ADP + DTTP  (cytosol)
   Genes: ndk [WP_043333812_1] or adk [WP_077380142_1]

49. Nucleoside triphosphate pyrophosphorylase (dttp), EC 3.6.1.19
   DTTP + H2O -> DTMP + H+ + Diphosphate  (cytosol)
   Genes: mazG [WP_084209114_1]

50. 5'-nucleotidase (dTMP), EC 3.1.3.89
   DTMP + H2O -> Phosphate + Thymidine  (cytosol)
   Genes: surE [WP_077375086_1] or ushA [WP_084208750_1]

51. Thymidine kinase (ATP:thymidine), EC 2.7.1.21
   ATP + Thymidine -> ADP + DTMP + H+  (cytosol)

52. Nucleoside-diphosphate kinase (ATP:dUDP), EC 2.7.4.6
   ATP + DUDP <-> ADP + DUTP  (cytosol)
   Genes: ndk [WP_043333812_1] or adk [WP_077380142_1]

53. Nucleoside triphosphate pyrophosphorylase (dctp), EC 3.6.1.65
   DCTP + H2O -> DCMP + H+ + Diphosphate  (cytosol)
   Genes: BFX80_RS13785 [WP_077371708_1] or mazG [WP_084209114_1]

54. 5'-nucleotidase (dCMP), EC 3.1.3.89
   DCMP + H2O -> Deoxycytidine + Phosphate  (cytosol)
   Genes: surE [WP_077375086_1] or ushA [WP_084208750_1]

55. Nucleoside triphosphate pyrophosphorylase (ctp), EC 3.6.1.8
   CTP + H2O -> CMP + H+ + Diphosphate  (cytosol)
   Genes: BFX80_RS13785 [WP_077371708_1] or mazG [WP_084209114_1]

56. Diguanylate cyclase
   2 GTP -> 2 Diphosphate + Cyclic diguanosine monophosphate  (cytosol)
   Genes: BFX80_RS13825 [WP_077371691_1] or BFX80_RS10200 [WP_077376839_1] or WP_077378328.1 or WP_077379949.1 or WP_084207853.1 or BFX80_RS04170 [WP_084208032_1] or BFX80_RS05950 [WP_084208212_1] or BFX80_RS07425 [WP_084208434_1] or WP_084209112.1 or WP_084209407.1 or BFX80_RS18200 [WP_084209427_1] or WP_084209778.1

57. GTP amine hydrolysis (spontaneous)
   GTP + H+ + H2O -> Ammonium + XTP  (cytosol)
   Genes: none (spontaneous)

58. Nucleoside triphosphate pyrophosphorylase (xtp), EC 3.6.1.66
   H2O + XTP -> H+ + Diphosphate + Xanthosine 5'-phosphate  (cytosol)
   Genes: rdgB [WP_077380010_1]

59. Guanine deaminase, EC 3.5.4.3
   Guanine + H+ + H2O -> Ammonium + Xanthine  (cytosol)
   Genes: WP_084209728.1

60. Guanine phosphoribosyltransferase, EC 2.4.2.8
   Guanine + 5-Phospho-alpha-D-ribose 1-diphosphate -> GMP + Diphosphate  (cytosol)
   Genes: BFX80_RS13220 [WP_077371987_1] or gpt [WP_077374580_1]

61. Guanylate kinase (GMP:ATP), EC 2.7.4.8
   ATP + GMP <-> ADP + GDP  (cytosol)
   Genes: gmk [WP_084209566_1]

62. 5'-nucleotidase (GMP), EC 3.1.3.5
   GMP + H2O -> Guanosine + Phosphate  (cytosol)
   Genes: surE [WP_077375086_1] or ushA [WP_084208750_1]

63. Linear diguanylate phosphodiesterase
   H2O + 5-Phosphoguanylyl(3->5)guanosine -> 2 GMP + H+  (cytosol)

64. Nucleoside-diphosphate kinase (ATP:GDP), EC 2.7.4.6
   ATP + GDP <-> ADP + GTP  (cytosol)
   Genes: ndk [WP_043333812_1] or adk [WP_077380142_1]

65. Nucleoside-diphosphate kinase (ATP:UDP), EC 2.7.4.6
   ATP + UDP <-> ADP + UTP  (cytosol)
   Genes: ndk [WP_043333812_1] or adk [WP_077380142_1]

66. Nucleoside triphosphate pyrophosphorylase (utp), EC 3.6.1.8
   H2O + UTP -> H+ + Diphosphate + UMP  (cytosol)
   Genes: mazG [WP_084209114_1]

67. Nicotinate-nucleotide adenylyltransferase, EC 2.7.7.18
   ATP + H+ + Nicotinate D-ribonucleotide <-> Deamino-NAD+ + Diphosphate  (cytosol)
   Genes: nadD [WP_077371905_1] or WP_084208703.1

68. 5'-nucleotidase (XMP), EC 3.1.3.5
   H2O + Xanthosine 5'-phosphate -> Phosphate + Xanthosine  (periplasm)
   Genes: ushA [WP_084208750_1]

69. 5'-nucleotidase (IMP), EC 3.1.3.5
   H2O + IMP -> Inosine + Phosphate  (periplasm)
   Genes: ushA [WP_084208750_1]

70. 5'-nucleotidase (dIMP)
   DIMP + H2O -> Deoxyinosine + Phosphate  (cytosol)
   Genes: surE [WP_077375086_1]

71. 5'-nucleotidase (dIMP) (periplasm)
   DIMP + H2O -> Deoxyinosine + Phosphate  (periplasm)
   Genes: ushA [WP_084208750_1]

72. 5'-nucleotidase (dUMP), EC 3.1.3.89
   DUMP + H2O -> Deoxyuridine + Phosphate  (periplasm)
   Genes: ushA [WP_084208750_1]

73. 5'-nucleotidase (UMP), EC 3.1.3.5
   H2O + UMP -> Phosphate + Uridine  (periplasm)
   Genes: ushA [WP_084208750_1]

74. 5'-nucleotidase (dCMP), EC 3.1.3.89
   DCMP + H2O -> Deoxycytidine + Phosphate  (periplasm)
   Genes: ushA [WP_084208750_1]

75. 5'-nucleotidase (CMP), EC 3.1.3.91
   CMP + H2O -> Cytidine + Phosphate  (cytosol)
   Genes: surE [WP_077375086_1] or ushA [WP_084208750_1]

76. ATP:cytidine 5'-phosphotransferase, EC 2.7.1.48
   ATP + Cytidine -> ADP + CMP + H+  (cytosol)
   Genes: WP_077372665.1

77. Cytidine kinase (GTP), EC 2.7.1.48
   Cytidine + GTP -> CMP + GDP + H+  (cytosol)
   Genes: WP_077372665.1

78. 5'-nucleotidase (CMP), EC 3.1.3.91
   CMP + H2O -> Cytidine + Phosphate  (periplasm)
   Genes: ushA [WP_084208750_1]

79. 5'-nucleotidase (dTMP), EC 3.1.3.89
   DTMP + H2O -> Phosphate + Thymidine  (periplasm)
   Genes: ushA [WP_084208750_1]

80. 5'-nucleotidase (dAMP), EC 3.1.3.89
   DAMP + H2O -> Deoxyadenosine + Phosphate  (periplasm)
   Genes: ushA [WP_084208750_1]

81. 5'-nucleotidase (AMP), EC 3.1.3.5
   AMP + H2O -> Adenosine + Phosphate  (cytosol)
   Genes: surE [WP_077375086_1] or ushA [WP_084208750_1]

82. Adenosine deaminase, EC 3.5.4.4
   Adenosine + H+ + H2O -> Inosine + Ammonium  (cytosol)
   Genes: WP_084209768.1

83. Adenosine kinase, EC 2.7.1.74
   Adenosine + ATP -> ADP + AMP + H+  (cytosol)
   Genes: adk [WP_077380142_1]

84. 5'-nucleotidase (AMP), EC 3.1.3.5
   AMP + H2O -> Adenosine + Phosphate  (periplasm)
   Genes: ushA [WP_084208750_1]

85. 5'-nucleotidase (dGMP), EC 3.1.3.89
   DGMP + H2O -> Deoxyguanosine + Phosphate  (periplasm)
   Genes: ushA [WP_084208750_1]

86. 5'-nucleotidase (GMP), EC 3.1.3.5
   GMP + H2O -> Guanosine + Phosphate  (periplasm)
   Genes: ushA [WP_084208750_1]

87. Nucleoside-triphosphatase (GTP), EC 3.6.5.6
   GTP + H2O -> GDP + H+ + Phosphate  (cytosol)
   Genes: rsgA [WP_077372474_1]

88. Nucleoside triphosphate pyrophosphorylase (gtp), EC 3.6.1.8
   GTP + H2O -> GMP + H+ + Diphosphate  (cytosol)
   Genes: BFX80_RS13785 [WP_077371708_1] or mazG [WP_084209114_1]

89. Nucleoside triphosphate pyrophosphorylase (atp), EC 3.6.1.8
   ATP + H2O -> AMP + H+ + Diphosphate  (cytosol)
   Genes: mazG [WP_084209114_1]

90. Ribonucleoside-diphosphate reductase (ADP), EC 1.17.4.1
   ADP + Reduced thioredoxin -> DADP + H2O + Oxidized thioredoxin  (cytosol)
   Genes: trxA [WP_077377859_1] or (BFX80_RS15745 [WP_084209391_1] and BFX80_RS15750 [WP_084209392_1])

91. Deoxyadenylate kinase, EC 2.7.4.3
   ATP + DAMP <-> ADP + DADP  (cytosol)
   Genes: adk [WP_077380142_1] or BFX80_RS02180 [WP_084207864_1]

92. Nucleoside-diphosphate kinase (ATP:dADP), EC 2.7.4.6
   ATP + DADP <-> ADP + DATP  (cytosol)
   Genes: ndk [WP_043333812_1] or adk [WP_077380142_1]

93. Nucleoside triphosphate pyrophosphorylase (datp), EC 3.6.1.19
   DATP + H2O -> DAMP + H+ + Diphosphate  (cytosol)
   Genes: mazG [WP_084209114_1]

94. 5'-nucleotidase (dAMP), EC 3.1.3.89
   DAMP + H2O -> Deoxyadenosine + Phosphate  (cytosol)
   Genes: surE [WP_077375086_1] or ushA [WP_084208750_1]

95. Deoxyadenosine deaminase, EC 3.5.4.4
   Deoxyadenosine + H+ + H2O -> Deoxyinosine + Ammonium  (cytosol)
   Genes: WP_084209768.1

96. Ribonucleoside-diphosphate reductase (GDP), EC 1.17.4.1
   GDP + Reduced thioredoxin -> DGDP + H2O + Oxidized thioredoxin  (cytosol)
   Genes: trxA [WP_077377859_1] or (BFX80_RS15745 [WP_084209391_1] and BFX80_RS15750 [WP_084209392_1])

97. Deoxyguanylate kinase (dGMP:ATP), EC 2.7.4.8
   ATP + DGMP <-> ADP + DGDP  (cytosol)
   Genes: gmk [WP_084209566_1]

98. Nucleoside-diphosphate kinase (ATP:dGDP), EC 2.7.4.6
   ATP + DGDP <-> ADP + DGTP  (cytosol)
   Genes: ndk [WP_043333812_1] or adk [WP_077380142_1]

99. Nucleoside triphosphate pyrophosphorylase (dgtp), EC 3.6.1.19
   DGTP + H2O -> DGMP + H+ + Diphosphate  (cytosol)
   Genes: BFX80_RS13785 [WP_077371708_1] or mazG [WP_084209114_1]

100. 5'-nucleotidase (dGMP), EC 3.1.3.89
   DGMP + H2O -> Deoxyguanosine + Phosphate  (cytosol)
   Genes: surE [WP_077375086_1] or ushA [WP_084208750_1]

101. Nucleoside triphosphate tripolyhydrolase, EC 3.1.5.1
   DGTP + H2O -> Deoxyguanosine + Inorganic triphosphate  (cytosol)
   Genes: BFX80_RS00335 [WP_084207729_1]

102. Ribonucleoside-diphosphate reductase (UDP), EC 1.17.4.1
   Reduced thioredoxin + UDP -> DUDP + H2O + Oxidized thioredoxin  (cytosol)
   Genes: trxA [WP_077377859_1] or (BFX80_RS15745 [WP_084209391_1] and BFX80_RS15750 [WP_084209392_1])

Genes: WP_084208809.1, WP_084209768.1, adk, BFX80_RS05440, BFX80_RS02170, lysS, BFX80_RS12635, tadA, WP_077372665.1, cmk, BFX80_RS02180, dcd, gmk, BFX80_RS13825, BFX80_RS10200, WP_077378328.1, WP_077379949.1, WP_084207853.1, BFX80_RS04170, BFX80_RS05950, BFX80_RS07425, WP_084209112.1, WP_084209407.1, BFX80_RS18200, WP_084209778.1, tmk, dut, WP_084209728.1, BFX80_RS13220, gpt, WP_077378286.1, BFX80_RS03075, BFX80_RS03080, BFX80_RS09880, xdhB, BFX80_RS09535, ndk, nadD, WP_084208703.1, surE, ushA, rsgA, BFX80_RS13785, mazG, rdgB, BFX80_RS00335, WP_077380078.1, BFX80_RS05845, WP_084208530.1, BFX80_RS09180, trxA, BFX80_RS15745, BFX80_RS15750, BFX80_RS04095, BFX80_RS16000, WP_077378174.1, upp, WP_084209854.1